RNA processing > RNA modification > tRNA methylation > TRM7-TRM732/TRM734 tRNA cytidine/guanosine-methyltransferase complex
Dioscorea dumetorum, MapMan bin assignment (PLAZA 5.0)

Identifier: 16.5.7.2
Parent bin: RNA processing > RNA modification > tRNA methylation
Child terms with annotated genes: RNA processing > RNA modification > tRNA methylation > TRM7-TRM732/TRM734 tRNA cytidine/guanosine-methyltransferase complex > component TRM7 (1); RNA processing > RNA modification > tRNA methylation > TRM7-TRM732/TRM734 tRNA cytidine/guanosine-methyltransferase complex > component TRM732 (1); RNA processing > RNA modification > tRNA methylation > TRM7-TRM732/TRM734 tRNA cytidine/guanosine-methyltransferase complex > component TRM734 (2)

RNA processing > RNA modification > tRNA methylation > TRM7-TRM732/TRM734 tRNA cytidine/guanosine-methyltransferase complex > component TRM7 (1):
- DDU743G0209

RNA processing > RNA modification > tRNA methylation > TRM7-TRM732/TRM734 tRNA cytidine/guanosine-methyltransferase complex > component TRM732 (1):
DDU274G0261

RNA processing > RNA modification > tRNA methylation > TRM7-TRM732/TRM734 tRNA cytidine/guanosine-methyltransferase complex > component TRM734 (2):
DDU479G0143, DDU750G0008
